L-leucine biosynthesis in Methanosphaera cuniculi

Class: Amino-acid biosynthesis. Proteins placed by automatic annotation (unreviewed entries).

Sub-pathway: L-leucine from 3-methyl-2-oxobutanoate
Step 2 of 4: 3-isopropylmalate dehydratase (EC 4.2.1.33). Genes: leuC (ASJ82_02040, A0A2A2HCR9), leuC (ASJ82_03045, A0A2A2HFQ3), leuD (ASJ82_03040, A0A2A2HG96)
  (2R,3S)-3-isopropylmalate = (2S)-2-isopropylmalate [RHEA:32287]
Step 4 of 4: branched-chain-amino-acid transaminase (EC 2.6.1.42). Genes: ilvE (ASJ82_01630, A0A2A2HEZ4)
  L-valine + 2-oxoglutarate = 3-methyl-2-oxobutanoate + L-glutamate [RHEA:24813]
  L-leucine + 2-oxoglutarate = 4-methyl-2-oxopentanoate + L-glutamate [RHEA:18321]
  L-isoleucine + 2-oxoglutarate = (S)-3-methyl-2-oxopentanoate + L-glutamate [RHEA:24801]
